EMBL GEMs Novosphingobium resinovorum SA1: Glycine, serine, alanine, and threonine metabolism
Organism: Novosphingobium resinovorum SA1
4 reactions and 4 genes.
The model file names no subsystems; reactions are grouped by the subsystem or pathway that their identifiers have in BiGG, VMH, KEGG or MetaCyc, so a group may be only a fragment of its pathway.

1. Glycine C acetyltransferase  irreversible (GLYATi), EC 2.3.1.37
   L-2-Amino-3-oxobutanoate + CoA → Acetyl-CoA + Glycine  (cytosol)
   Genes: spt

2. HSDx, EC 1.1.1.3
   L-Homoserine + NAD+ ⇌ L-Aspartate 4-semialdehyde + H+ + NADH  (cytosol)
   Genes: BES08_RS15400

3. L-allo-Threonine Aldolase (THRA2i), EC 4.1.2.5
   L-Allo-threonine → Acetaldehyde + Glycine  (cytosol)
   Genes: glyA or BES08_RS14905

4. Threonine aldolase (THRAi), EC 4.1.2.5
   L-Threonine → Acetaldehyde + Glycine  (cytosol)
   Genes: glyA or BES08_RS14905

Genes: spt, BES08_RS15400, glyA, BES08_RS14905